CTP biosynthesis via de novo pathway in Pontixanthobacter aquaemixtae

Class: Pyrimidine metabolism. Proteins placed by automatic annotation (unreviewed entries).

Sub-pathway: UDP from UMP (UMPK route)
Step 1 of 1: UMP kinase (EC 2.7.4.22). Genes: pyrH (GRI41_03265, A0A844ZRW3)
  UMP + ATP = UDP + ADP [RHEA:24400]

Sub-pathway: CTP from UDP
Step 2 of 2: CTP synthase (glutamine hydrolyzing) (EC 6.3.4.2). Genes: pyrG (GRI41_05740, A0A844ZR58)
  UTP + L-glutamine + ATP + H2O = CTP + L-glutamate + ADP + phosphate + 2 H(+) [RHEA:26426]
  L-glutamine + H2O = L-glutamate + NH4(+) [RHEA:15889]
  UTP + NH4(+) + ATP = CTP + ADP + phosphate + 2 H(+) [RHEA:16597]
